Thiamine diphosphate biosynthesis in Acidaminococcus intestini RyC-MR95

Class: Cofactor biosynthesis. Proteins placed by automatic annotation (unreviewed entries).

Sub-pathway: 4-methyl-5-(2-phosphoethyl)-thiazole from 5-(2-hydroxyethyl)-4-methylthiazole
Step 1 of 1: hydroxyethylthiazole kinase (EC 2.7.1.50). Genes: thiM (Acin_0392, G4Q8K6)
  5-(2-hydroxyethyl)-4-methylthiazole + ATP = 4-methyl-5-(2-phosphooxyethyl)-thiazole + ADP + H(+) [RHEA:24212]

Sub-pathway: thiamine phosphate from 4-amino-2-methyl-5-diphosphomethylpyrimidine and 4-methyl-5-(2-phosphoethyl)-thiazole
Step 1 of 1: thiamine phosphate synthase (EC 2.5.1.3). Genes: thiE (Acin_0393, G4Q8K7)
  2-[(2R,5Z)-2-carboxy-4-methylthiazol-5(2H)-ylidene]ethyl phosphate + 4-amino-2-methyl-5-(diphosphooxymethyl)pyrimidine + 2 H(+) = thiamine phosphate + CO2 + diphosphate [RHEA:47844]
  2-(2-carboxy-4-methylthiazol-5-yl)ethyl phosphate + 4-amino-2-methyl-5-(diphosphooxymethyl)pyrimidine + 2 H(+) = thiamine phosphate + CO2 + diphosphate [RHEA:47848]
  4-methyl-5-(2-phosphooxyethyl)-thiazole + 4-amino-2-methyl-5-(diphosphooxymethyl)pyrimidine + H(+) = thiamine phosphate + diphosphate [RHEA:22328]

Not placed at a step:
Member: phosphomethylpyrimidine synthase (EC 4.1.99.17). Genes: thiC (Acin_0056, G4Q608)
  5-amino-1-(5-phospho-beta-D-ribosyl)imidazole + S-adenosyl-L-methionine = 4-amino-2-methyl-5-(phosphooxymethyl)pyrimidine + CO + 5'-deoxyadenosine + formate + L-methionine + 3 H(+) [RHEA:24840]
Member: thiazole synthase (EC 2.8.1.10). Genes: thiG (Acin_2103, G4Q5C5)
  [ThiS sulfur-carrier protein]-C-terminal-Gly-aminoethanethioate + 2-iminoacetate + 1-deoxy-D-xylulose 5-phosphate = [ThiS sulfur-carrier protein]-C-terminal Gly-Gly + 2-[(2R,5Z)-2-carboxy-4-methylthiazol-5(2H)-ylidene]ethyl phosphate + 2 H2O + H(+) [RHEA:26297]
